UDP-N-acetyl-alpha-D-glucosamine biosynthesis in Actinocatenispora thailandica

Class: Nucleotide-sugar biosynthesis. Proteins placed by automatic annotation (unreviewed entries).

Sub-pathway: UDP-N-acetyl-alpha-D-glucosamine from N-acetyl-alpha-D-glucosamine 1-phosphate
Step 1 of 1: UDP-N-acetylglucosamine diphosphorylase (EC 2.7.7.23); glucosamine-1-phosphate N-acetyltransferase (EC 2.3.1.157). Genes: glmU (Athai_04560, A0A7R7DJX8)
  N-acetyl-alpha-D-glucosamine 1-phosphate + UTP + H(+) = UDP-N-acetyl-alpha-D-glucosamine + diphosphate [RHEA:13509]
  alpha-D-glucosamine 1-phosphate + acetyl-CoA = N-acetyl-alpha-D-glucosamine 1-phosphate + CoA + H(+) [RHEA:13725]
